Polypeptide chain elongation in Zhihengliuella halotolerans

Class: Protein biosynthesis. Proteins placed by automatic annotation (unreviewed entries).

Other members. Genes: efp (EV380_1040, A0A4Q8AD65)
